Organism: Triticum dicoccoides
Source: MapMan bin assignment (PLAZA 5.0)

Genes assigned to this bin (4):
- LOC119307440 (F-box/LRR-repeat protein 17-like)
- TRIDC5AG008940
- TRIDC5BG059360
- TRIDC5AG055340

MapMan bin: Cell cycle organisation > cell cycle control > regulation > regulatory factor (FBL17)
Identifier: 13.1.2.5
Parent bin: Cell cycle organisation > cell cycle control > regulation
